Organism: Setaria italica
Source: PlantRegMap
Method: promoter motif matches that lie in conserved elements or pass the FunTFBS conservation filter

Targets with a functional binding site (FunTFBS) (77):
Seita.1G000500, Seita.1G067100, Seita.1G197600, Seita.1G241100, Seita.1G258200, Seita.1G272000, Seita.1G286400, Seita.1G303500, Seita.2G010000, Seita.2G026700, Seita.2G207200, Seita.2G264000, Seita.2G337600, Seita.2G357700, Seita.2G428400, Seita.2G443100, Seita.3G053900, Seita.3G057400, Seita.3G114000, Seita.3G137700, Seita.3G147500, Seita.3G217200, Seita.3G264600, Seita.3G326400, Seita.3G363800,
Seita.3G374800, Seita.3G384500, Seita.4G053600, Seita.4G060500, Seita.4G077400, Seita.4G105900, Seita.4G163500, Seita.4G167900, Seita.4G173400, Seita.4G187700, Seita.4G244900, Seita.5G026100, Seita.5G069300, Seita.5G123800, Seita.5G172700, Seita.5G226800, Seita.5G268600, Seita.5G285200, Seita.5G288100, Seita.5G381400, Seita.6G025000, Seita.6G049300, Seita.6G064400, Seita.6G103200, Seita.6G113000,
Seita.6G204100, Seita.7G086800, Seita.7G095100, Seita.7G120600, Seita.7G122900, Seita.7G203100, Seita.7G214600, Seita.7G214900, Seita.7G238300, Seita.7G272900, Seita.7G274700, Seita.8G004400, Seita.8G075300, Seita.8G248500, Seita.9G037900, Seita.9G061600, Seita.9G118100, Seita.9G143700, Seita.9G308200, Seita.9G382700, Seita.9G415500, Seita.9G427800, Seita.9G475400, Seita.9G494300, Seita.9G507200,
Seita.9G529700, Seita.J004000

Targets with a motif in a conserved element (406):
Seita.1G002200 Seita.1G016000 Seita.1G042600 Seita.1G044200 Seita.1G045600 Seita.1G047100 Seita.1G049800 Seita.1G055200 Seita.1G060700 Seita.1G065600 Seita.1G068800 Seita.1G081300 Seita.1G084700 Seita.1G090100 Seita.1G093800 Seita.1G112900 Seita.1G120200 Seita.1G122300 Seita.1G126300 Seita.1G137100 Seita.1G149200 Seita.1G168700 Seita.1G173400 Seita.1G178800 Seita.1G180300
Seita.1G184100 Seita.1G191200 Seita.1G193400 Seita.1G229000 Seita.1G229100 Seita.1G234900 Seita.1G235400 Seita.1G235700 Seita.1G236200 Seita.1G247100 Seita.1G258400 Seita.1G261200 Seita.1G265100 Seita.1G292800 Seita.1G302100 Seita.1G304000 Seita.1G317700 Seita.1G338200 Seita.1G350300 Seita.1G355600 Seita.1G356700 Seita.1G357700 Seita.1G360600 Seita.1G365400 Seita.1G377100
Seita.1G377600 Seita.1G378800 Seita.2G008400 Seita.2G015700 Seita.2G035500 Seita.2G038100 Seita.2G046600 Seita.2G049000 Seita.2G065300 Seita.2G078500 Seita.2G081800 Seita.2G087400 Seita.2G116100 Seita.2G137200 Seita.2G144200 Seita.2G149200 Seita.2G156900 Seita.2G170600 Seita.2G172900 Seita.2G184200 Seita.2G187900 Seita.2G194000 Seita.2G205400 Seita.2G207400 Seita.2G209700
Seita.2G211400 Seita.2G224700 Seita.2G228600 Seita.2G238200 Seita.2G238300 Seita.2G241000 Seita.2G249700 Seita.2G249800 Seita.2G270000 Seita.2G271600 Seita.2G289700 Seita.2G292600 Seita.2G298000 Seita.2G300300 Seita.2G306100 Seita.2G312800 Seita.2G316300 Seita.2G318800 Seita.2G322900 Seita.2G323200 Seita.2G337400 Seita.2G366600 Seita.2G376000 Seita.2G387300 Seita.2G394500
Seita.2G396900 Seita.2G405700 Seita.2G407700 Seita.2G413900 Seita.2G423500 Seita.2G437300 Seita.2G441500 Seita.3G001800 Seita.3G007200 Seita.3G009100 Seita.3G009800 Seita.3G023300 Seita.3G024900 Seita.3G026500 Seita.3G031100 Seita.3G034500 Seita.3G046700 Seita.3G050000 Seita.3G052500 Seita.3G052800 Seita.3G053600 Seita.3G055800 Seita.3G057300 Seita.3G063400 Seita.3G064400
Seita.3G076200 Seita.3G084100 Seita.3G091300 Seita.3G144400 Seita.3G152500 Seita.3G161800 Seita.3G181100 Seita.3G206300 Seita.3G206700 Seita.3G210600 Seita.3G211600 Seita.3G227000 Seita.3G275300 Seita.3G276700 Seita.3G278900 Seita.3G290300 Seita.3G297500 Seita.3G310800 Seita.3G317100 Seita.3G346300 Seita.3G350800 Seita.3G360000 Seita.3G365600 Seita.3G407700 Seita.3G409200
Seita.3G409600 Seita.4G003000 Seita.4G003900 Seita.4G018400 Seita.4G018500 Seita.4G025700 Seita.4G040200 Seita.4G042300 Seita.4G051000 Seita.4G059700 Seita.4G069000 Seita.4G077100 Seita.4G104400 Seita.4G115800 Seita.4G126600 Seita.4G150500 Seita.4G165700 Seita.4G168200 Seita.4G168300 Seita.4G168400 Seita.4G174200 Seita.4G202300 Seita.4G208100 Seita.4G216800 Seita.4G222300
Seita.4G245700 Seita.4G248900 Seita.4G252900 Seita.4G257000 Seita.4G259200 Seita.4G267000 Seita.4G271800 Seita.4G271900 Seita.4G276200 Seita.4G291600 Seita.4G291700 Seita.5G006900 Seita.5G011900 Seita.5G024000 Seita.5G029000 Seita.5G038500 Seita.5G050800 Seita.5G055000 Seita.5G079400 Seita.5G090800 Seita.5G092200 Seita.5G100000 Seita.5G114700 Seita.5G120600 Seita.5G121600
Seita.5G129500 Seita.5G132800 Seita.5G138200 Seita.5G148100 Seita.5G149100 Seita.5G149900 Seita.5G152200 Seita.5G158800 Seita.5G187600 Seita.5G195900 Seita.5G197300 Seita.5G207400 Seita.5G244200 Seita.5G252800 Seita.5G264400 Seita.5G271200 Seita.5G271300 Seita.5G287400 Seita.5G311600 Seita.5G314400 Seita.5G317200 Seita.5G318100 Seita.5G323200 Seita.5G327400 Seita.5G332800
Seita.5G348700 Seita.5G351400 Seita.5G355400 Seita.5G374500 Seita.5G376900 Seita.5G395400 Seita.5G404300 Seita.5G411900 Seita.5G422500 Seita.5G424700 Seita.5G432100 Seita.5G436200 Seita.5G436700 Seita.5G441700 Seita.5G454000 Seita.5G456700 Seita.5G467000 Seita.5G469100 Seita.6G024600 Seita.6G040100 Seita.6G047500 Seita.6G049400 Seita.6G058100 Seita.6G059800 Seita.6G059900
Seita.6G090100 Seita.6G097700 Seita.6G103800 Seita.6G123100 Seita.6G139400 Seita.6G154600 Seita.6G158900 Seita.6G181700 Seita.6G184600 Seita.6G192200 Seita.6G192500 Seita.6G193700 Seita.6G197500 Seita.6G205600 Seita.6G210900 Seita.6G213900 Seita.6G218600 Seita.6G221100 Seita.6G234800 Seita.6G244800 Seita.6G245500 Seita.6G245600 Seita.7G003000 Seita.7G015100 Seita.7G023100
Seita.7G036600 Seita.7G041700 Seita.7G044100 Seita.7G076400 Seita.7G089100 Seita.7G096500 Seita.7G111700 Seita.7G128600 Seita.7G174100 Seita.7G174200 Seita.7G175500 Seita.7G180600 Seita.7G182900 Seita.7G196300 Seita.7G201400 Seita.7G202400 Seita.7G202800 Seita.7G207500 Seita.7G211500 Seita.7G218100 Seita.7G225400 Seita.7G229000 Seita.7G232600 Seita.7G258700 Seita.7G264600
Seita.7G281400 Seita.7G282900 Seita.7G292500 Seita.7G302200 Seita.7G307600 Seita.7G315100 Seita.7G319900 Seita.7G326600 Seita.7G330800 Seita.8G000500 Seita.8G009500 Seita.8G018900 Seita.8G031100 Seita.8G032100 Seita.8G043700 Seita.8G067400 Seita.8G081500 Seita.8G100700 Seita.8G101200 Seita.8G103100 Seita.8G104600 Seita.8G114600 Seita.8G117300 Seita.8G122200 Seita.8G140300
Seita.8G146000 Seita.8G170400 Seita.8G180800 Seita.8G199200 Seita.8G203400 Seita.8G205700 Seita.8G227500 Seita.8G229600 Seita.9G000300 Seita.9G002600 Seita.9G006800 Seita.9G015400 Seita.9G029900 Seita.9G035800 Seita.9G041300 Seita.9G043600 Seita.9G047500 Seita.9G061300 Seita.9G063600 Seita.9G065900 Seita.9G080400 Seita.9G090100 Seita.9G091000 Seita.9G097000 Seita.9G098100
Seita.9G110600 Seita.9G113100 Seita.9G114000 Seita.9G118400 Seita.9G121000 Seita.9G126500 Seita.9G172200 Seita.9G178300 Seita.9G185300 Seita.9G212100 Seita.9G214000 Seita.9G222400 Seita.9G242400 Seita.9G251200 Seita.9G253700 Seita.9G254500 Seita.9G267100 Seita.9G284900 Seita.9G289700 Seita.9G300200 Seita.9G305700 Seita.9G321600 Seita.9G334000 Seita.9G355300 Seita.9G367300
Seita.9G391500 Seita.9G404400 Seita.9G410000 Seita.9G410600 Seita.9G441000 Seita.9G445900 Seita.9G452200 Seita.9G453100 Seita.9G455700 Seita.9G461500 Seita.9G461600 Seita.9G468900 Seita.9G474000 Seita.9G474600 Seita.9G487200 Seita.9G487500 Seita.9G488800 Seita.9G491400 Seita.9G502600 Seita.9G502700 Seita.9G503800 Seita.9G527400 Seita.9G528300 Seita.9G534100 Seita.9G543800
Seita.9G557200 Seita.9G559600 Seita.9G578500 Seita.J011300 Seita.J018300 Seita.J019900

Regulon: Seita.9G232400 targets
